Carbohydrate-active enzymes of one genome, by CAZy family (locus or protein name [GenBank protein]).
Glycoside Hydrolases (GH) in 44 proteins; GlycosylTransferases (GT) in 36 proteins; Carbohydrate Esterases (CE) in 6 proteins; Carbohydrate-Binding Modules (CBM) in 9 proteins

GH1
  GHR40_04880 [QGF36205.1]
  GHR40_09020 [QGF36965.1]
  GHR40_09940 (AscB) [QGF37129.1]
GH2
  GHR40_15455 (UidA) [QGF38106.1]
  GHR40_08160 (EbgA) [QGF36806.1]
  GHR40_17455 [QGF38452.1]
GH3
  GHR40_12835 (BglX) [QGF37651.1]
  GHR40_18465 (NagZ) [QGF38622.1]
GH4
  GHR40_14855 [QGF37995.1]
  GHR40_02885 (MelA) [QGF35858.1]
GH8
  GHR40_05890 (BcsZ) [QGF36387.1]
GH13
  GHR40_02270 (TreC) [QGF35745.1]
  GHR40_05675 (MalS) [QGF36346.1]
  GHR40_17065 [QGF38384.1]
  GHR40_13865 (AmyA) [QGF37815.1]
GH23
  GHR40_10705 (MltF) [QGF37258.1]
  GHR40_18000 (EmtA) [QGF38543.1]
  GHR40_08715 (MltC) [QGF39331.1]
  GHR40_01480 (SltY) [QGF35610.1]
GH23+CBM50+CBM50
  GHR40_00375 (MltD) [QGF35410.1]
GH24
  GHR40_17530 [QGF38466.1]
  GHR40_15790 [QGF38165.1]
  GHR40_21255 [QGF39127.1]
GH25
  GHR40_12985 [QGF37678.1]
GH31
  GHR40_05230 (YicI) [QGF36269.1]
  GHR40_04110 (YihQ) [QGF36074.1]
GH37
  GHR40_17980 (TreA) [QGF38539.1]
  GHR40_05950 (TreF) [QGF36398.1]
GH38
  GHR40_20370 (MngB) [QGF38970.1]
GH63
  GHR40_08140 [QGF36802.1]
GH65
  GHR40_17030 (YcjT) [QGF38378.1]
GH73
  GHR40_18590 (FlgJ) [QGF38647.1]
GH77
  GHR40_06475 (MalQ) [QGF36493.1]
GH102
  GHR40_09450 (MltA) [QGF37035.1]
GH103
  GHR40_10015 (MltB) [QGF37144.1]
GH186
  GHR40_18750 (MdoG) [QGF39419.1]
  GHR40_16475 [QGF38283.1]
GHnc
  GHR40_05680 [QGF36347.1]
  GHR40_18515 (YceG) [QGF38632.1]
GT2
  GHR40_13230 (WcaE) [QGF37719.1]
  GHR40_11730 [QGF37449.1]
  GHR40_12215 (ArnC) [QGF37539.1]
  GHR40_13210 (WcaA) [QGF37715.1]
  GHR40_18745 (MdoH) [QGF38678.1]
  GHR40_18885 (PgaC) [QGF38695.1]
  GHR40_00025 [QGF35358.1]
  GHR40_05880 (BcsA) [QGF36385.1]
  GHR40_05435 (WaaH) [QGF36302.1]
GT4
  GHR40_05355 (RfaG) [QGF36292.1]
  GHR40_13285 (WcaL) [QGF37729.1]
  GHR40_05370 (WaaB) [QGF36294.1]
  GHR40_13255 (WcaI) [QGF37723.1]
GT5
  GHR40_06415 (GlgA) [QGF36482.1]
GT8
  GHR40_05375 (WaaO) [QGF36295.1]
GT9
  GHR40_05405 (RfaC) [QGF36296.1]
  GHR40_05410 (RfaF) [QGF36297.1]
  GHR40_05350 (RfaQ) [QGF36291.1]
GT19
  GHR40_00525 (LpxB) [QGF35434.1]
GT20
  GHR40_14025 (OtsA) [QGF37843.1]
GT26
  GHR40_04520 (RffM) [QGF36144.1]
GT28
  GHR40_00975 (MurG) [QGF35519.1]
GT30
  GHR40_05345 [QGF36290.1]
GT35
  GHR40_06420 [QGF36483.1]
  GHR40_06470 (MalP) [QGF36492.1]
GT51
  GHR40_00690 (MrcB) [QGF35465.1]
  GHR40_06575 (MrcA) [QGF36513.1]
  GHR40_10900 (PbpC) [QGF37296.1]
  GHR40_07510 (MtgA) [QGF36686.1]
GT56
  GHR40_04530 (RffT) [QGF36146.1]
GT83
  GHR40_12200 (ArnT) [QGF37536.1]
GT119
  GHR40_20850 (MrdB) [QGF39050.1]
  GHR40_00980 (FtsW) [QGF35520.1]
GT120
  GHR40_04525 (WzyE) [QGF36145.1]
GTnc
  GHR40_21180 (NrfB) [QGF39114.1]
  GHR40_13220 (WcaC) [QGF37717.1]
CE4+GH153
  GHR40_18880 (PgaB) [QGF38694.1]
CE8
  GHR40_20160 [QGF38937.1]
CE9
  GHR40_20660 (NagA) [QGF39020.1]
CE11
  GHR40_00945 (LpxC) [QGF35513.1]
CEnc
  GHR40_14860 (ChbG) [QGF37996.1]
  GHR40_01910 [QGF35688.1]
CBM5+CBM5+CBM5+CBM5+CBM5+GH18
  GHR40_06865 (ChiA) [QGF36570.1]
CBM34+GH13
  GHR40_21935 (MalZ) [QGF39251.1]
CBM48+GH13
  GHR40_06400 (GlgB) [QGF36479.1]
  GHR40_06405 (GlgX) [QGF36480.1]
CBM50
  GHR40_09205 [QGF37001.1]
  GHR40_14220 (MepM) [QGF37880.1]
  GHR40_09805 (NlpD) [QGF37103.1]
  GHR40_10190 (KbP) [QGF37172.1]

The entry described above is Escherichia coli HNK130.